DTMP biosynthesis via salvage pathway in Paracoccus liaowanqingii

Class: Pyrimidine metabolism. Proteins placed by automatic annotation (unreviewed entries).

Sub-pathway: dTMP from thymine
Step 1 of 2: thymidine phosphorylase (EC 2.4.2.4); pyrimidine-nucleoside phosphorylase (EC 2.4.2.2). Genes: deoA (E4L95_15025, A0A4Z1BXX7)
  thymidine + phosphate = 2-deoxy-alpha-D-ribose 1-phosphate + thymine [RHEA:16037]
